# OGLUM08G25470 targets (part 6 of 7)

Organism: Oryza glumaepatula
Source: PlantRegMap
Method: promoter scan with the factor's binding motif, no further support

Genes with the motif in their promoter, continued:
EPlOGLuG00000001067, OGLUM05G26330, OGLUM04G18150, OGLUM02G02630, OGLUM01G05430, OGLUM10G06190, OGLUM04G08710, OGLUM09G02250, OGLUM12G00240, OGLUM02G31470, OGLUM02G22220, OGLUM02G28580, OGLUM01G33710, OGLUM07G02090, OGLUM10G15610, OGLUM08G23830, OGLUM03G14200, OGLUM11G03300, OGLUM04G05220, OGLUM09G14470, OGLUM05G06030, OGLUM02G31230, OGLUM10G09200, OGLUM12G15080, OGLUM07G24590,
OGLUM08G19000, OGLUM03G27810, OGLUM07G04240, OGLUM09G00980, OGLUM09G12380, OGLUM09G03070, OGLUM11G09390, OGLUM11G21240, OGLUM08G21730, OGLUM04G12150, OGLUM01G49180, OGLUM07G05350, OGLUM10G19430, OGLUM03G36940, OGLUM02G34800, OGLUM11G04210, OGLUM04G11270, OGLUM01G29160, EPlOGLuG00000000704, OGLUM08G15210, EPlOGLuG00000002480, OGLUM09G09280, OGLUM05G08330, OGLUM01G23830, EPlOGLuG00000003218,
OGLUM02G31920, OGLUM03G31950, OGLUM04G12350, OGLUM08G20470, OGLUM02G20950, OGLUM04G20950, OGLUM06G25390, OGLUM05G29430, OGLUM12G11250, OGLUM02G37980, OGLUM12G19140, OGLUM10G15490, OGLUM09G17360, OGLUM04G06100, OGLUM08G17340, OGLUM01G13760, OGLUM07G14690, OGLUM05G27810, OGLUM12G07740, OGLUM09G08960, OGLUM02G02290, OGLUM09G17410, OGLUM03G32290, OGLUM05G15350, OGLUM05G11110,
OGLUM09G19640, OGLUM05G20040, OGLUM07G20150, OGLUM11G14740, OGLUM03G04190, OGLUM09G21110, OGLUM06G09920, OGLUM09G16850, OGLUM01G22240, OGLUM03G28340, OGLUM03G40480, OGLUM06G10940, OGLUM10G09610, OGLUM11G03760, OGLUM05G06160, OGLUM01G50160, OGLUM09G01210, OGLUM01G38460, OGLUM05G04280, OGLUM04G01810, OGLUM07G02810, OGLUM09G03550, OGLUM02G08400, OGLUM08G03610, OGLUM06G28270,
OGLUM12G04570, OGLUM12G08060, OGLUM11G18280, OGLUM05G18880, OGLUM02G00550, OGLUM07G03700, OGLUM12G17080, OGLUM05G11320, OGLUM03G13240, OGLUM03G05000, OGLUM08G10830, OGLUM03G18940, OGLUM09G19670, OGLUM09G07830, OGLUM10G05550, OGLUM12G17070, OGLUM04G14300, OGLUM01G22170, OGLUM01G31700, OGLUM09G01860, OGLUM05G02380, OGLUM12G21000, OGLUM06G26140, OGLUM09G04700, OGLUM03G29210,
OGLUM01G06190, OGLUM08G08420, OGLUM01G40610, OGLUM12G01240, OGLUM02G27940, OGLUM03G04820, OGLUM06G10520, OGLUM04G11210, OGLUM12G17360, OGLUM11G02290, OGLUM07G14130, OGLUM10G18130, OGLUM02G13120, OGLUM02G05760, OGLUM09G18320, OGLUM03G31690, OGLUM12G21060, OGLUM10G10800, OGLUM10G02700, OGLUM04G17060, OGLUM09G14980, OGLUM03G03710, OGLUM06G09600, OGLUM04G22010, OGLUM01G05940,
OGLUM06G04880, OGLUM01G41140, OGLUM07G05720, OGLUM12G14220, EPlOGLuG00000000241, OGLUM10G11960, OGLUM01G33430, OGLUM06G23120, OGLUM07G12720, OGLUM10G14200, OGLUM08G02030, OGLUM02G00730, OGLUM03G37580, OGLUM01G36140, OGLUM05G08640, OGLUM03G00360, OGLUM05G14340, OGLUM01G11990, OGLUM04G08440, OGLUM05G29500, OGLUM11G04070, OGLUM04G18230, OGLUM11G04540, OGLUM01G16420, OGLUM07G19350,
OGLUM03G23280, OGLUM04G14230, OGLUM09G05200, OGLUM12G14400, OGLUM11G03400, OGLUM02G21850, OGLUM01G00730, OGLUM04G00640, OGLUM01G17240, OGLUM08G16010, OGLUM03G41730, OGLUM10G18250, OGLUM08G14320, OGLUM05G24150, OGLUM05G25270, OGLUM11G21510, OGLUM01G31460, OGLUM01G49730, OGLUM03G37630, OGLUM03G41100, OGLUM03G01420, OGLUM12G07560, OGLUM01G03850, OGLUM02G06320, OGLUM03G13730,
OGLUM02G04300, OGLUM02G23810, OGLUM10G00720, OGLUM09G14460, OGLUM05G26510, OGLUM02G03630, OGLUM05G14860, EPlOGLuG00000000295, OGLUM03G29980, OGLUM12G17370, OGLUM05G28940, OGLUM05G04460, OGLUM07G24530, OGLUM04G11640, OGLUM02G24060, OGLUM02G07780, OGLUM08G16170, OGLUM11G15260, OGLUM05G29050, OGLUM03G36530, OGLUM03G28050, OGLUM11G22960, OGLUM04G20330, OGLUM10G09130, OGLUM04G18270,
OGLUM11G09980, OGLUM11G12120, OGLUM03G40730, OGLUM11G12060, OGLUM03G27950, OGLUM07G02740, OGLUM12G03680, OGLUM03G38770, OGLUM08G05970, OGLUM07G08600, OGLUM02G26580, OGLUM10G10160, OGLUM02G38340, OGLUM02G35480, OGLUM12G01920, OGLUM09G00430, OGLUM03G26930, OGLUM01G48920, OGLUM05G11790, OGLUM01G08230, OGLUM05G19520, OGLUM06G00690, OGLUM04G24150, OGLUM08G19990, OGLUM04G23630,
OGLUM08G06360, OGLUM02G35080, OGLUM12G05010, OGLUM08G08770, OGLUM03G39140, OGLUM02G37400, OGLUM02G07890, OGLUM10G08470, OGLUM02G36900, OGLUM01G20940, OGLUM07G20220, OGLUM08G02900, OGLUM03G30170, OGLUM02G11500, OGLUM08G19440, OGLUM02G26490, OGLUM06G08790, OGLUM05G18860, OGLUM04G11810, OGLUM05G16620, OGLUM01G48660, OGLUM07G08010, OGLUM06G29720, OGLUM09G18170, OGLUM03G16250,
OGLUM07G21270, EPlOGLuG00000000277, OGLUM06G28240, OGLUM05G25120, OGLUM10G12490, OGLUM01G01700, OGLUM11G21700, OGLUM08G17050, OGLUM10G09560, OGLUM11G16930, OGLUM03G17810, OGLUM03G37700, OGLUM05G18970, OGLUM08G23330, OGLUM03G21670, OGLUM04G24140, OGLUM05G02880, OGLUM10G19400, OGLUM01G45210, OGLUM07G20300, OGLUM06G25130, OGLUM09G16780, OGLUM01G20190, OGLUM10G18010, OGLUM11G14700,
OGLUM01G48290, OGLUM07G11550, OGLUM06G07140, OGLUM03G23100, OGLUM05G12570, OGLUM09G04040, OGLUM07G00380, OGLUM01G23140, OGLUM10G16650, OGLUM01G00550, OGLUM03G01270, OGLUM08G12550, OGLUM11G09960, OGLUM05G03980, OGLUM05G00410, OGLUM02G04440, OGLUM09G18610, OGLUM07G17140, OGLUM08G01000, OGLUM07G18630, OGLUM02G01170, OGLUM04G09960, OGLUM04G30010, OGLUM01G11500, OGLUM04G01510,
OGLUM04G13470, OGLUM03G11190, OGLUM06G01680, OGLUM01G02130, OGLUM03G05910, OGLUM03G20460, OGLUM08G09680, OGLUM10G19170, OGLUM10G14860, OGLUM12G18980, OGLUM01G18750, OGLUM03G10260, OGLUM06G08430, OGLUM02G03040, OGLUM12G21610, OGLUM09G09530, OGLUM05G13370, OGLUM02G31710, OGLUM02G37240, OGLUM06G11790, OGLUM01G47150, OGLUM11G03550, OGLUM10G09170, OGLUM12G17310, OGLUM10G07580,
OGLUM04G24700, OGLUM04G18470, OGLUM02G06580, OGLUM05G25090, OGLUM11G01810, OGLUM02G06010, OGLUM08G21820, OGLUM07G22870, OGLUM01G14240, OGLUM01G24460, OGLUM05G02530, OGLUM02G24180, OGLUM03G37800, OGLUM12G00690, OGLUM06G00490, OGLUM06G10380, OGLUM01G26600, OGLUM06G04110, OGLUM11G07920, OGLUM02G08420, OGLUM09G18930, OGLUM11G12570, OGLUM01G29260, OGLUM06G26890, OGLUM03G11140,
OGLUM11G21580, OGLUM03G17760, OGLUM04G15060, OGLUM02G17140, OGLUM09G09770, OGLUM03G39880, OGLUM08G12450, OGLUM01G20460, OGLUM04G22450, OGLUM06G01410, OGLUM02G21370, OGLUM12G12660, OGLUM06G04910, OGLUM02G30820, OGLUM08G07730, OGLUM03G13140, OGLUM08G25540, OGLUM06G14020, OGLUM06G16080, OGLUM04G10700, OGLUM06G27380, OGLUM04G15080, OGLUM01G35130, OGLUM05G09410, OGLUM02G23300,
OGLUM02G27240, OGLUM08G01860, OGLUM10G11390, OGLUM01G15920, OGLUM02G17680, OGLUM08G08150, OGLUM08G18500, OGLUM04G18360, OGLUM05G27260, OGLUM01G38230, OGLUM02G12500, OGLUM02G07370, OGLUM01G06470, OGLUM12G21640, OGLUM07G22930, OGLUM02G06980, OGLUM01G01250, OGLUM06G04230, OGLUM05G08270, OGLUM09G19420, OGLUM02G10640, OGLUM07G06650, OGLUM01G22570, OGLUM02G06740, OGLUM02G27120,
OGLUM06G29130, OGLUM08G09580, OGLUM02G21460, OGLUM03G24960, OGLUM04G16460, OGLUM06G21870, OGLUM11G00970, OGLUM03G07350, OGLUM02G15570, OGLUM06G14220, OGLUM05G11800, OGLUM11G13800, OGLUM12G15790, OGLUM10G00240, OGLUM05G12200, OGLUM03G22990, OGLUM03G14110, OGLUM07G22160, OGLUM02G10580, OGLUM10G11590, OGLUM01G26410, OGLUM08G20490, OGLUM09G06790, OGLUM02G06620, OGLUM04G18040,
OGLUM11G17690, OGLUM04G07700, OGLUM05G19500, OGLUM12G03880, OGLUM10G13110, OGLUM07G15360, OGLUM11G03900, OGLUM06G08690, OGLUM08G14850, OGLUM12G02580, OGLUM08G11820, OGLUM08G23730, OGLUM02G30870, OGLUM01G16790, OGLUM02G05510, OGLUM02G27640, OGLUM08G23980, OGLUM01G03050, OGLUM03G27630, OGLUM09G03650, OGLUM12G17860, OGLUM01G48480, OGLUM10G11320, OGLUM12G14320, OGLUM07G02210,
OGLUM01G05620, OGLUM04G05600, OGLUM03G09400, EPlOGLuG00000003342, OGLUM02G18750, OGLUM06G13930, OGLUM08G23880, OGLUM08G22590, OGLUM02G27020, OGLUM02G37160, OGLUM02G11740, OGLUM02G03010, OGLUM05G04910, OGLUM06G10200, OGLUM09G01300, OGLUM02G29510, OGLUM03G29550, OGLUM10G02410, OGLUM05G03930, OGLUM01G37700, OGLUM03G16050, OGLUM03G24020, OGLUM09G17100, OGLUM07G00570, OGLUM10G06680,
OGLUM01G36020, OGLUM06G23850, OGLUM05G07800, OGLUM03G15680, EPlOGLuG00000000554, OGLUM07G10290, OGLUM08G03990, OGLUM06G23170, OGLUM09G19760, OGLUM01G43670, OGLUM06G04120, OGLUM03G05520, OGLUM04G10080, OGLUM06G03730, OGLUM12G13700, OGLUM06G04170, OGLUM02G27400, OGLUM07G06590, OGLUM01G10590, OGLUM06G09970, OGLUM03G38420, OGLUM03G14020, OGLUM12G12480, OGLUM05G11880, OGLUM03G36980,
OGLUM05G05220, OGLUM03G04890, OGLUM03G38670, OGLUM01G36650, OGLUM10G03330, OGLUM12G15800, OGLUM05G13330, OGLUM02G32590, OGLUM08G24810, OGLUM01G23960, OGLUM01G10990, OGLUM01G36830, OGLUM01G30620, EPlOGLuG00000000130, OGLUM07G13590, OGLUM05G29130, OGLUM11G21410, OGLUM07G12890, OGLUM01G28570, OGLUM11G17860, OGLUM02G33560, OGLUM10G13580, OGLUM01G26170, OGLUM07G23380, OGLUM12G16900,
OGLUM07G13280, OGLUM07G25200, OGLUM03G05790, OGLUM03G13050, OGLUM07G19980, OGLUM08G07610, OGLUM01G13790, OGLUM06G08580, OGLUM03G31040, OGLUM03G26200, OGLUM09G01660, OGLUM05G22810, OGLUM11G17660, OGLUM09G13070, OGLUM05G04840, OGLUM03G26250, OGLUM01G06160, OGLUM07G12520, OGLUM06G04000, OGLUM12G08840, OGLUM06G18270, OGLUM03G23660, OGLUM07G01770, OGLUM01G13320, OGLUM03G09640,
OGLUM05G12850, OGLUM05G26830, EPlOGLuG00000000639, OGLUM01G17390, OGLUM03G21680, OGLUM05G13070, OGLUM08G01600, OGLUM11G03070, OGLUM02G18040, OGLUM07G18340, OGLUM03G25290, OGLUM11G17840, OGLUM08G18970, OGLUM10G17930, OGLUM03G12590, OGLUM11G08980, OGLUM04G17990, OGLUM01G36720, OGLUM02G03750, OGLUM07G09990, OGLUM02G12120, OGLUM03G33880, OGLUM07G08660, OGLUM12G00830, OGLUM06G07650,
OGLUM03G07600, OGLUM08G00520, EPlOGLuG00000002878, OGLUM02G00510, OGLUM09G11960, OGLUM12G05970, OGLUM02G35090, OGLUM04G28750, OGLUM09G08680, OGLUM01G03370, OGLUM12G09700, OGLUM02G07280, OGLUM08G23650, EPlOGLuG00000003570, OGLUM09G07840, OGLUM09G06220, OGLUM02G35270, OGLUM08G24990, OGLUM03G18440, OGLUM05G07220, OGLUM09G07220, OGLUM06G04860, OGLUM03G11470, OGLUM04G15590, OGLUM02G18230,
OGLUM03G35780, OGLUM02G31180, OGLUM11G13860, OGLUM05G03290, EPlOGLuG00000002245, OGLUM12G20710, OGLUM11G08840, OGLUM08G17190, OGLUM08G17950, OGLUM06G25640, OGLUM01G27150, OGLUM12G05460, OGLUM05G11100, OGLUM01G45680, OGLUM05G12530, OGLUM07G14340, OGLUM02G38170, OGLUM12G09810, OGLUM05G14640, OGLUM01G12920, OGLUM04G24560, OGLUM05G17070, OGLUM12G04760, OGLUM10G07880, OGLUM04G09920,
OGLUM08G08100, OGLUM04G27910, OGLUM08G14620, OGLUM01G17950, OGLUM10G03020, OGLUM10G09620, OGLUM02G15400, OGLUM01G46680, OGLUM11G21450, OGLUM12G18430, OGLUM11G14570, OGLUM08G15090, OGLUM01G29880, OGLUM08G04100, OGLUM10G18700, OGLUM01G32240, OGLUM05G22400, OGLUM04G14350, OGLUM11G20840, OGLUM10G02440, OGLUM01G21570, OGLUM04G29400, OGLUM02G25120, OGLUM01G33110, OGLUM08G11700,
OGLUM06G12040, OGLUM02G19550, OGLUM12G19510, OGLUM06G10250, OGLUM05G01110, OGLUM03G21140, OGLUM03G12640, OGLUM07G06770, OGLUM02G23460, OGLUM09G17530, OGLUM01G06240, OGLUM04G22500, OGLUM03G28460, OGLUM03G00390, OGLUM05G29520, OGLUM01G09760, OGLUM03G20740, OGLUM10G13660, OGLUM04G14910, OGLUM06G07910, OGLUM03G00800, OGLUM07G16260, OGLUM10G01930, OGLUM11G14260, OGLUM05G21830,
OGLUM11G03160, OGLUM08G13390, OGLUM02G26850, EPlOGLuG00000003217, OGLUM12G20650, OGLUM10G18740, OGLUM02G26090, OGLUM06G01870, OGLUM01G49080, OGLUM12G05190, OGLUM09G07470, OGLUM05G16230, OGLUM08G25370, OGLUM12G12220, OGLUM04G28700, OGLUM04G12030, OGLUM01G48450, OGLUM01G38580, OGLUM05G15790, OGLUM11G09590, OGLUM09G14550, OGLUM07G06090, OGLUM02G18950, OGLUM09G14940, OGLUM10G16060,
OGLUM03G11940, OGLUM07G01120, OGLUM09G00450, OGLUM06G01240, OGLUM05G21000, OGLUM09G12050, OGLUM06G17430, OGLUM07G12760, OGLUM06G21620, OGLUM07G22640, OGLUM11G19520, OGLUM09G00050, OGLUM11G09920, OGLUM11G21210, OGLUM02G23110, OGLUM03G39730, OGLUM06G07730, OGLUM02G02760, OGLUM10G13630, OGLUM01G06790, OGLUM03G08970, OGLUM04G16920, OGLUM03G09270, OGLUM01G08710, OGLUM02G14770,
OGLUM01G17490, OGLUM08G20560, OGLUM12G12140, OGLUM01G34540, OGLUM04G24100, OGLUM01G24990, OGLUM10G11520, OGLUM04G26960, OGLUM02G10780, OGLUM04G15460, OGLUM04G01020, OGLUM04G26830, OGLUM05G15420, OGLUM07G10390, OGLUM11G02670, OGLUM12G17750, OGLUM09G00630, OGLUM12G11310, OGLUM11G11750, OGLUM01G28720, OGLUM07G03250, OGLUM08G03530, OGLUM06G11550, OGLUM04G03110, OGLUM07G20580,
OGLUM06G24180, OGLUM06G18640, OGLUM04G11230, OGLUM12G02310, OGLUM11G10550, OGLUM02G21930, OGLUM12G12680, OGLUM09G08220, EPlOGLuG00000000415, OGLUM12G15990, OGLUM05G23000, OGLUM01G36820, OGLUM09G04170, OGLUM07G04000, OGLUM04G13630, OGLUM08G07450, OGLUM07G06280, OGLUM01G45380, OGLUM05G20190, OGLUM12G18590, OGLUM01G15850, OGLUM07G24170, OGLUM06G20230, OGLUM06G22690, OGLUM05G23370,
OGLUM02G23650, OGLUM05G06360, OGLUM10G07380, OGLUM04G25840, OGLUM05G19550, OGLUM02G22770, OGLUM01G39070, OGLUM03G19080, OGLUM01G00930, OGLUM03G30180, OGLUM07G27240, OGLUM12G07700, OGLUM07G17180, OGLUM07G08330, OGLUM03G01130, OGLUM12G12870, OGLUM05G18620, OGLUM05G00430, OGLUM10G17310, OGLUM06G13830, OGLUM01G11520, OGLUM12G02630, OGLUM08G08910, OGLUM05G13150, OGLUM01G32040,
OGLUM09G10370, EPlOGLuG00000000302, OGLUM07G21790, OGLUM09G08200, EPlOGLuG00000000141, OGLUM01G12490, OGLUM03G25230, OGLUM02G10710, OGLUM07G14390, OGLUM07G14950, OGLUM09G03940, OGLUM06G06020, OGLUM04G28450, OGLUM01G17510, OGLUM06G03810, OGLUM12G14630, OGLUM01G04270, OGLUM05G13250, OGLUM08G20630, OGLUM06G08680, OGLUM04G08310, OGLUM12G01820, OGLUM01G33670, OGLUM08G17890, OGLUM08G13920,
OGLUM02G37150, OGLUM11G18350, OGLUM01G37390, OGLUM02G33720, EPlOGLuG00000000246, OGLUM11G05440, OGLUM06G23800, OGLUM01G25280, OGLUM03G19210, OGLUM08G18790, OGLUM03G36360, OGLUM10G18090, OGLUM05G27560, OGLUM12G10920, OGLUM11G14160, OGLUM05G29530, OGLUM03G28660, OGLUM05G28460, OGLUM05G21370, OGLUM08G25400, OGLUM09G20420, OGLUM05G29150, OGLUM07G09270, OGLUM12G21880, OGLUM02G01380,
OGLUM06G00200, OGLUM06G21920, OGLUM05G29190, OGLUM09G10610, OGLUM11G16840, OGLUM01G15000, OGLUM01G48270, OGLUM05G12100, OGLUM10G00360, OGLUM02G04750, OGLUM12G13840, OGLUM02G12920, OGLUM03G37780, OGLUM02G18020, OGLUM10G07260, OGLUM01G34490, OGLUM08G16180, OGLUM11G03600, OGLUM04G06580, OGLUM06G02770, OGLUM03G02830, OGLUM03G15500, OGLUM06G28680, OGLUM06G17650, OGLUM03G34200,
OGLUM06G23190, OGLUM01G00490, OGLUM04G28060, OGLUM11G22350, OGLUM01G41080, OGLUM12G07680, OGLUM06G25280, OGLUM01G27230, OGLUM09G17950, OGLUM05G24260, OGLUM08G16550, OGLUM05G25130, OGLUM10G17520, OGLUM09G06240, OGLUM07G15890, OGLUM05G06870, OGLUM04G11100, OGLUM09G04240, OGLUM11G05330, OGLUM08G24760, OGLUM07G16190, OGLUM12G08600, OGLUM12G20200, OGLUM01G08780, OGLUM02G05740,
OGLUM02G01410, OGLUM08G25110, OGLUM05G16820, OGLUM01G38380, OGLUM11G12980, OGLUM03G09130, OGLUM09G08540, OGLUM09G17020, OGLUM06G12010, OGLUM09G14690, OGLUM01G28000, OGLUM03G23430, OGLUM11G13260, OGLUM02G26500, OGLUM02G07970, OGLUM06G23060, OGLUM01G11820, OGLUM06G11800, OGLUM07G02640, OGLUM08G21690, OGLUM01G22550, OGLUM06G23430, OGLUM06G07190, OGLUM09G05640, OGLUM01G11130,
OGLUM12G09600, OGLUM07G13000, OGLUM12G20890, OGLUM01G31130, OGLUM03G23830, OGLUM12G03570, OGLUM08G06660, OGLUM02G18690, OGLUM05G25360, OGLUM06G00150, OGLUM08G08700, OGLUM01G11450, OGLUM09G18910, OGLUM05G25580, OGLUM02G22660, OGLUM03G19090, OGLUM03G21840, OGLUM03G39020, OGLUM03G08520, OGLUM03G16150, OGLUM03G33490, OGLUM04G27170, OGLUM03G09070, OGLUM07G00680, OGLUM01G39130,
OGLUM01G12770, OGLUM03G21220, OGLUM01G19520, OGLUM12G19670, OGLUM01G43760, OGLUM08G00840, OGLUM12G04890, OGLUM01G20170, OGLUM06G02390, OGLUM11G20130, OGLUM09G02010, EPlOGLuG00000000269, OGLUM08G06610, OGLUM06G26220, OGLUM05G10630, OGLUM05G00950, OGLUM04G16170, OGLUM02G27090, OGLUM08G19320, OGLUM12G21340, OGLUM12G19010, OGLUM03G19770, OGLUM07G06670, OGLUM02G07510, OGLUM01G37610,
OGLUM08G01090, OGLUM03G07540, OGLUM01G44760, OGLUM07G20930, OGLUM01G11300, OGLUM10G13640, OGLUM02G31940, OGLUM07G01530, OGLUM12G07850, OGLUM10G07870, OGLUM02G17540, EPlOGLuG00000001350, OGLUM09G02050, OGLUM07G12460, OGLUM10G18860, OGLUM02G03890, OGLUM12G05700, OGLUM08G00130, OGLUM07G04950, OGLUM10G01150, OGLUM03G13900, OGLUM07G23650, OGLUM06G07020, OGLUM08G15420, OGLUM01G26740,
OGLUM03G22210, OGLUM01G42090, OGLUM11G03720, OGLUM10G13590, OGLUM03G18730, OGLUM03G08020, OGLUM05G16790, OGLUM11G21980, OGLUM10G00470, OGLUM11G10670, OGLUM05G23010, OGLUM09G05480, OGLUM11G03610, OGLUM08G11450, OGLUM12G19200, OGLUM02G31750, OGLUM01G29570, OGLUM03G27550, OGLUM10G03980, OGLUM03G18280, OGLUM09G10850, OGLUM07G20990, OGLUM07G23780, OGLUM07G13810, OGLUM04G20040,
OGLUM12G16910, OGLUM12G04850, OGLUM08G05680, OGLUM05G09270, OGLUM07G22120, OGLUM03G29250, OGLUM02G04320, OGLUM01G10390, OGLUM01G43900, OGLUM02G10870, OGLUM08G00010, OGLUM11G19220, OGLUM10G03450, OGLUM08G23660, OGLUM06G18320, OGLUM01G26420, OGLUM06G25660, OGLUM06G05740, OGLUM02G02130, OGLUM02G04590, OGLUM01G33880, OGLUM11G09310, OGLUM06G23180, OGLUM06G14620, OGLUM01G50220,
OGLUM09G16190, OGLUM08G04710, OGLUM07G09660, OGLUM04G09200, OGLUM07G03540, OGLUM04G07150, OGLUM06G02800, OGLUM03G29130, OGLUM10G15270, EPlOGLuG00000003163, OGLUM10G13310, OGLUM05G26310, OGLUM01G23780, OGLUM06G22060, OGLUM11G18420, OGLUM07G14600, OGLUM10G03860, OGLUM05G09210, OGLUM03G34680, OGLUM03G31250, OGLUM01G49840, OGLUM07G25210, OGLUM01G08330, OGLUM05G02160, OGLUM06G09980,
OGLUM06G18440, OGLUM09G06140, OGLUM07G00940, OGLUM08G11000, OGLUM03G04280, OGLUM03G33020, OGLUM03G32720, OGLUM09G17640, OGLUM06G12980, OGLUM03G39090, OGLUM08G17530, OGLUM08G04110, OGLUM12G07540, OGLUM10G09440, OGLUM06G04160, OGLUM04G11930, OGLUM03G25410, OGLUM08G18800, OGLUM11G02480, OGLUM01G04920, OGLUM05G23590, OGLUM06G07100, OGLUM04G29850, OGLUM09G05290, OGLUM04G16540,
OGLUM12G07490, OGLUM05G18500, OGLUM01G43920, OGLUM10G15980, OGLUM06G22400, OGLUM01G10540, OGLUM06G02360, OGLUM05G19540, OGLUM02G39040, OGLUM07G23230, OGLUM02G00600, OGLUM02G08190, OGLUM12G21150, OGLUM07G24560, OGLUM03G17350, EPlOGLuG00000000562, OGLUM02G19840, OGLUM12G01500, OGLUM09G17960, OGLUM01G09230, OGLUM08G21750, OGLUM09G00490, OGLUM10G19190, OGLUM04G00750, OGLUM10G13460,
OGLUM10G03730, OGLUM06G15240, OGLUM01G02250, OGLUM02G32810, OGLUM12G00610, OGLUM01G13250, OGLUM10G16230, OGLUM04G10120, OGLUM11G04570, OGLUM04G11440, OGLUM05G19860, OGLUM01G26120, OGLUM02G36610, OGLUM03G19840, OGLUM12G15380, OGLUM05G02260, OGLUM08G07790, OGLUM10G02180, OGLUM03G27490, OGLUM05G27640, OGLUM05G27070, OGLUM12G00270, EPlOGLuG00000001248, OGLUM03G04650, OGLUM11G11630,
OGLUM02G25590, OGLUM09G18690, OGLUM02G00690, OGLUM07G02880, OGLUM07G20700, OGLUM02G14610, OGLUM06G09660, OGLUM11G13740, OGLUM03G36190, OGLUM09G21090, OGLUM02G14210, OGLUM11G15430, OGLUM11G02190, OGLUM09G17350, OGLUM01G44520, OGLUM05G21050, OGLUM01G13140, OGLUM04G20890, OGLUM03G05020, OGLUM07G24570, OGLUM02G14840, OGLUM04G08370, OGLUM07G09030, OGLUM04G14090, OGLUM03G31590,
OGLUM05G24230, OGLUM04G20660, OGLUM05G29070, OGLUM11G06950, OGLUM03G29830, OGLUM02G12350, OGLUM10G08990, OGLUM05G00370, OGLUM06G11410, OGLUM01G41770, OGLUM08G17610, OGLUM07G19210, OGLUM08G09840, OGLUM06G07450, OGLUM09G05660, OGLUM04G19840, OGLUM08G18380, OGLUM11G17810, OGLUM04G11620, OGLUM06G23070, OGLUM02G20760, OGLUM07G12740, OGLUM02G32560, OGLUM05G14470, EPlOGLuG00000003210,
OGLUM11G05840, OGLUM01G47270, OGLUM02G18110, OGLUM08G09560, OGLUM11G03450, OGLUM10G01220, OGLUM07G20510, OGLUM09G09600, OGLUM06G25230, OGLUM01G41190, OGLUM04G03460, OGLUM03G39490, OGLUM08G07380, OGLUM10G09800, OGLUM08G00850, OGLUM01G08980, OGLUM11G18730, OGLUM01G27820, OGLUM09G02200, OGLUM12G16700, OGLUM01G24550, OGLUM10G10980, OGLUM09G15570, OGLUM07G15380, EPlOGLuG00000002875,
OGLUM07G04840, OGLUM03G11540, OGLUM01G19350, OGLUM11G15680, OGLUM01G18330, OGLUM05G13910, OGLUM03G36030, OGLUM02G16490, OGLUM05G19670, OGLUM10G01420, OGLUM05G15930, OGLUM08G15960, OGLUM06G00370, OGLUM03G26520, OGLUM07G19730, OGLUM05G14440, OGLUM01G09330, OGLUM10G17720, OGLUM11G18590, OGLUM09G17160, OGLUM12G20480, OGLUM06G11690, OGLUM08G25440, OGLUM04G30020, OGLUM03G39190,
OGLUM04G13820, OGLUM04G28230, OGLUM07G12210, OGLUM01G15840, OGLUM02G29500, OGLUM01G42190, OGLUM05G03200, OGLUM03G37870, OGLUM09G02190, OGLUM10G10140, OGLUM06G04070, OGLUM10G14840, OGLUM04G19380, OGLUM04G00040, OGLUM03G30560, OGLUM10G14450, OGLUM02G34150, OGLUM05G04170, OGLUM11G23030, OGLUM06G17590, OGLUM11G15670, OGLUM07G26900, OGLUM05G15230, OGLUM12G19900, OGLUM12G07080,
OGLUM01G12680, OGLUM02G09160, OGLUM11G15910, OGLUM02G34060, OGLUM01G28070, OGLUM09G04340, OGLUM09G06210, OGLUM01G05400, OGLUM09G15470, OGLUM06G26900, OGLUM01G05670, OGLUM09G19690, OGLUM05G06530, OGLUM05G22840, OGLUM04G08660, OGLUM11G07930, OGLUM06G03900, OGLUM02G16320, OGLUM12G15730, OGLUM06G21010, OGLUM07G06340, OGLUM02G10700, OGLUM05G16860, OGLUM08G09980, OGLUM08G00330,
OGLUM03G13690, OGLUM04G18130, OGLUM08G02160, OGLUM10G05790, OGLUM02G04340, OGLUM07G14860, OGLUM11G16770, OGLUM02G20460, OGLUM01G39400, OGLUM01G21630, OGLUM11G18630, OGLUM12G14810, OGLUM12G20410, OGLUM02G31270, OGLUM09G18570, OGLUM04G26520, OGLUM06G13980, OGLUM03G16000, OGLUM04G21740, OGLUM05G23430, OGLUM04G06920, OGLUM09G00120, OGLUM05G08480, OGLUM11G10310, OGLUM02G15600,
OGLUM03G37550, OGLUM02G33880, OGLUM11G11220, OGLUM09G11660, OGLUM02G15650, OGLUM07G12900, OGLUM02G27100, OGLUM04G13460, OGLUM08G12100, OGLUM03G17540, OGLUM03G23260, OGLUM09G02310, OGLUM11G13840, OGLUM12G14780, OGLUM03G27750, OGLUM01G48150, OGLUM09G05620, OGLUM01G12710, OGLUM10G05780, OGLUM03G04690, OGLUM01G34650, OGLUM08G01920, OGLUM04G15570, OGLUM03G31540, EPlOGLuG00000000577,
OGLUM04G09380, OGLUM06G13660, OGLUM08G17000, OGLUM02G34720, OGLUM02G21980, OGLUM09G16040, OGLUM07G03930, OGLUM04G05090, OGLUM06G19330, OGLUM03G31380, OGLUM10G18330, OGLUM02G00960, OGLUM03G32740, OGLUM04G23260, EPlOGLuG00000001346, OGLUM03G39180, OGLUM01G06770, OGLUM04G09640, OGLUM07G02860, OGLUM01G23650, OGLUM01G46060, OGLUM04G29390, OGLUM06G19120, OGLUM09G06870, OGLUM10G02110,
OGLUM03G03480, OGLUM12G20820, OGLUM09G09080, OGLUM05G19340, OGLUM05G24770, OGLUM03G32340, OGLUM09G02580, EPlOGLuG00000001942, OGLUM01G20820, OGLUM11G21840, OGLUM05G27210, OGLUM09G03170, OGLUM11G08350, OGLUM09G18770, OGLUM05G14960, OGLUM01G06950, OGLUM01G43180, OGLUM09G12530, OGLUM06G01640, OGLUM06G23040, EPlOGLuG00000000251, OGLUM02G19030, OGLUM01G10180, OGLUM01G23260, OGLUM03G32580,
OGLUM02G06020, OGLUM05G12700, OGLUM02G14480, OGLUM03G38650, OGLUM09G02690, OGLUM02G04810, EPlOGLuG00000002453, OGLUM03G31920, OGLUM01G24720, OGLUM10G17340, OGLUM10G08300, OGLUM11G07710, EPlOGLuG00000003351, OGLUM09G16800, OGLUM11G10180, EPlOGLuG00000000503, OGLUM06G10560, OGLUM01G25090, OGLUM12G00520, OGLUM12G17490, OGLUM11G01890, OGLUM11G01390, OGLUM04G07800, OGLUM06G11400, OGLUM07G22380,
OGLUM04G18870, OGLUM03G04560, OGLUM03G07780, OGLUM01G03930, OGLUM09G08490, OGLUM12G14260, OGLUM07G07630, OGLUM02G21360, OGLUM04G14770, OGLUM01G39610, OGLUM11G09620, OGLUM04G28000, OGLUM06G26710, OGLUM08G16410, OGLUM01G14730, OGLUM11G14340, OGLUM09G08180, OGLUM01G47690, OGLUM01G08490, OGLUM01G47200, OGLUM05G25590, OGLUM02G31070, OGLUM05G06950, OGLUM06G21410, OGLUM04G08430,
OGLUM06G20140, OGLUM01G25450, OGLUM01G35750, OGLUM07G08410, OGLUM01G36630, OGLUM05G21480, OGLUM07G15490, OGLUM04G17640, OGLUM07G18950, OGLUM08G11840, OGLUM01G24360, OGLUM04G03150, OGLUM02G01760, OGLUM12G06840, OGLUM04G02520, OGLUM10G17080, OGLUM09G21170, OGLUM12G08530, OGLUM06G18200, OGLUM01G20730, OGLUM01G07600, OGLUM04G18250, OGLUM06G02010, OGLUM07G02680, OGLUM06G19280,
OGLUM04G14500, OGLUM08G10410, OGLUM03G06370, OGLUM11G22590, OGLUM03G14290, OGLUM08G19360, OGLUM05G12250, OGLUM08G24790, OGLUM07G27390, OGLUM01G38630, OGLUM03G21030, OGLUM01G35450, OGLUM10G18120, OGLUM06G13640, OGLUM01G27620, OGLUM05G25010, OGLUM09G15350, OGLUM05G22130, OGLUM09G15920, OGLUM12G13030, OGLUM08G08650, OGLUM05G00830, EPlOGLuG00000000728, OGLUM06G17300, OGLUM06G09910,
OGLUM05G27620, OGLUM04G09890, OGLUM09G14530, OGLUM01G08860, OGLUM08G23790, OGLUM02G24050, OGLUM12G15300, OGLUM03G07280, OGLUM04G22610, OGLUM06G20810, OGLUM02G12160, OGLUM12G16180, OGLUM08G03680, OGLUM04G27570, OGLUM09G06690, OGLUM08G11790, OGLUM05G02660, OGLUM01G14750, OGLUM04G16720, OGLUM05G06550, OGLUM04G07280, OGLUM03G13970, OGLUM08G22410, OGLUM03G10790, OGLUM11G18050,
OGLUM11G20450, OGLUM08G18630, OGLUM12G10090, OGLUM06G18240, OGLUM06G00160, OGLUM08G17770, OGLUM09G15080, EPlOGLuG00000001153, OGLUM02G10310, OGLUM01G20480, OGLUM06G08160, OGLUM02G35260, OGLUM06G06920, OGLUM09G15750, OGLUM06G06140, OGLUM08G16130, OGLUM10G13320, OGLUM12G11830, OGLUM09G10360, OGLUM10G05980, OGLUM12G06860, OGLUM05G28220, OGLUM12G17540, OGLUM03G31000, OGLUM01G16560,
OGLUM02G08150, OGLUM04G29140, EPlOGLuG00000000640, OGLUM07G20090, OGLUM01G41130, OGLUM11G06710, OGLUM03G41450, EPlOGLuG00000003299, OGLUM04G07340, OGLUM09G00800, OGLUM04G19400, OGLUM08G22520, OGLUM03G03490, OGLUM10G08000, OGLUM03G05120, OGLUM02G24430, OGLUM10G14980, OGLUM06G04840, OGLUM07G07970, OGLUM03G35980, EPlOGLuG00000000600, OGLUM12G14510, OGLUM06G16420, OGLUM01G25900, OGLUM07G14460,
OGLUM01G25330, OGLUM08G17550, OGLUM10G15120, OGLUM11G09550, OGLUM02G03840, OGLUM12G17260, OGLUM06G05120, OGLUM07G13170, OGLUM04G07600, OGLUM03G01230, OGLUM01G03880, OGLUM03G17000, OGLUM05G03710, OGLUM07G26380, OGLUM03G33430, OGLUM07G21450, OGLUM01G48190, OGLUM03G06520, OGLUM08G20810, OGLUM09G03750, OGLUM03G07110, OGLUM11G19530, OGLUM11G18600, OGLUM05G01150, OGLUM06G25290,
OGLUM07G05210, OGLUM09G15850, OGLUM01G09560, OGLUM03G24050, OGLUM02G19920, OGLUM04G24690, OGLUM03G35870, OGLUM07G01440, OGLUM01G26780, OGLUM03G25800, OGLUM04G07190, OGLUM05G25830, OGLUM12G21690, OGLUM07G18710, OGLUM08G17440, OGLUM01G15610, OGLUM02G23870, OGLUM01G35180, OGLUM05G20910, OGLUM06G04850, OGLUM11G14010, OGLUM01G04990, OGLUM03G10780, OGLUM03G41550, OGLUM08G05050,
OGLUM02G37110, OGLUM06G07890, OGLUM07G10110, OGLUM04G13950, OGLUM04G24730, OGLUM07G25340, OGLUM01G45900, OGLUM06G28700, OGLUM01G34830, OGLUM07G12950, OGLUM11G14170, OGLUM01G44720, OGLUM08G08240, OGLUM01G35820, OGLUM08G12600, OGLUM08G15550, OGLUM05G14080, OGLUM01G16720, OGLUM02G24260, OGLUM01G04190, OGLUM05G18330, OGLUM03G07380, OGLUM11G06040, OGLUM10G07490, OGLUM03G17840,
OGLUM07G04980, OGLUM01G29140, OGLUM10G08010, OGLUM09G02550, OGLUM01G17640, OGLUM06G20170, OGLUM08G21340, OGLUM02G02340, OGLUM07G00140, OGLUM11G08010, OGLUM05G20510, OGLUM04G16880, OGLUM03G24370, OGLUM10G08630, OGLUM08G11110, OGLUM01G29250, OGLUM10G14190, OGLUM09G06030, OGLUM10G06810, OGLUM04G08060, OGLUM11G06550, OGLUM03G25940, OGLUM05G19660, OGLUM07G01380, OGLUM03G30800,
OGLUM09G16510, OGLUM01G16640, OGLUM11G08600, OGLUM03G19880, OGLUM09G08650, OGLUM10G10130, EPlOGLuG00000003341, OGLUM12G05610, OGLUM04G06770, OGLUM04G15280, OGLUM03G26860, OGLUM09G15320, OGLUM05G18490, EPlOGLuG00000001463, OGLUM08G18280, OGLUM12G03550, OGLUM01G36300, OGLUM07G02230, OGLUM04G17480, OGLUM07G13630, OGLUM03G36860, OGLUM08G13940, OGLUM11G10420, OGLUM08G11440, OGLUM09G16060,
OGLUM08G19550, OGLUM02G03060, OGLUM01G11620, OGLUM05G20520, OGLUM09G01280, EPlOGLuG00000001405, OGLUM02G05000, OGLUM02G35510, OGLUM11G18700, OGLUM06G28390, OGLUM02G10250, OGLUM01G44730, OGLUM03G28060, OGLUM09G14330, OGLUM11G08340, OGLUM02G15010, OGLUM01G47500, OGLUM03G17850, OGLUM01G48670, OGLUM12G14050, OGLUM06G15210, OGLUM10G16170, OGLUM01G22500, OGLUM12G16580, OGLUM07G25620,
OGLUM04G00570, OGLUM04G25690, OGLUM10G15430, OGLUM03G21770, OGLUM05G15410, OGLUM04G16060, OGLUM07G02150, OGLUM09G05450, OGLUM08G04800, OGLUM09G13520, OGLUM01G38710, OGLUM08G18650, OGLUM01G15420, OGLUM06G20990, OGLUM01G49690, OGLUM11G18660, OGLUM06G05720, OGLUM05G14360, OGLUM09G11110, OGLUM02G38280, OGLUM03G19250, OGLUM09G13700, OGLUM11G04560, OGLUM04G22250, OGLUM06G06380,
OGLUM08G06100, OGLUM02G22190, OGLUM10G00810, OGLUM02G29030, OGLUM06G26650, OGLUM03G28950, OGLUM10G01640, OGLUM05G18580, OGLUM10G19680, OGLUM10G00690, OGLUM11G05660, OGLUM02G15170, OGLUM03G31010, OGLUM10G08450, OGLUM10G00210, OGLUM03G13460, OGLUM09G10760, OGLUM08G01390, OGLUM06G10740, OGLUM06G22560, OGLUM06G09360, OGLUM05G10410, OGLUM08G07940, OGLUM05G08880, OGLUM05G26630,
OGLUM06G17360, OGLUM04G06500, OGLUM01G39020, OGLUM01G01530, OGLUM11G20630, OGLUM11G18980, OGLUM01G22390, OGLUM11G01790, OGLUM10G07050, OGLUM01G16950, OGLUM04G27250, OGLUM06G29620, OGLUM11G12780, OGLUM09G15620, OGLUM04G28340, OGLUM12G21420, OGLUM02G37200, OGLUM09G20150, OGLUM02G01970, OGLUM02G29690, OGLUM10G01500, OGLUM09G16260, OGLUM08G25500, OGLUM09G08590, OGLUM02G06840
